Folate Metabolism in Mycobacterium sinense JDM601
Subsystem of EMBL GEMs Mycobacterium sinense JDM601, a genome-scale metabolic model of Mycobacterium sinense JDM601. It holds 13 reactions and 11 genes.
The model file names no subsystems; reactions are grouped by the subsystem or pathway that their identifiers have in BiGG, VMH, KEGG or MetaCyc, so a group may be only a fragment of its pathway.

1. Folate reductase, EC 1.5.1.3
   Nicotinamide adenine dinucleotide phosphate - reduced + Folate -> 7,8-Dihydrofolate + Nicotinamide adenine dinucleotide phosphate  (cytosol)
   Genes: WP_013829439.1

2. Glycolaldehyde dehydrogenase, EC 1.2.1.21
   Glycolaldehyde + H2O + Nicotinamide adenine dinucleotide -> Glycolate + 2 H+ + Nicotinamide adenine dinucleotide - reduced  (cytosol)
   Genes: WP_013827354.1

3. 2-amino-4-hydroxy-6-hydroxymethyldihydropteridine diphosphokinase
   ATP + 2 Amino 4 hydroxy 6 hydroxymethyl 7 8 dihydropteridine -> AMP + H+ + 2 Amino 4 hydroxy 6 hydroxymethyl 7 8 dihydropteridine diphosphate  (cytosol)
   Genes: WP_013830818.1

4. Dihydropteroate synthase, EC 2.5.1.15
   4-Aminobenzoate + 2 Amino 4 hydroxy 6 hydroxymethyl 7 8 dihydropteridine diphosphate -> Dihydropteroate + Diphosphate  (cytosol)
   Genes: WP_013830820.1 or WP_041317403.1

5. Aminomethyltransferase, EC 2.1.2.10
   5-Formyltetrahydrofolate + H+ -> H2O + 5,10-Methenyltetrahydrofolate  (cytosol)
   Genes: WP_013827882.1 or WP_013828628.1

6. Methenyltetrahydrofolate cyclohydrolase, EC 3.5.4.9
   H2O + 5,10-Methenyltetrahydrofolate <-> 10-Formyltetrahydrofolate + H+  (cytosol)
   Genes: WP_041320128.1

7. Formyltetrahydrofolate deformylase, EC 3.5.1.10
   10-Formyltetrahydrofolate + H2O -> Formate + H+ + 5,6,7,8-Tetrahydrofolate  (cytosol)
   Genes: WP_013829589.1

8. Glycine Cleavage System, EC 2.1.2.10
   Glycine + Nicotinamide adenine dinucleotide + 5,6,7,8-Tetrahydrofolate -> CO2 + 5,10-Methylenetetrahydrofolate + Nicotinamide adenine dinucleotide - reduced + Ammonium  (cytosol)
   Genes: WP_013828853.1

9. Methylenetetrahydrofolate dehydrogenase (NADP), EC 1.5.1.5
   5,10-Methylenetetrahydrofolate + Nicotinamide adenine dinucleotide phosphate <-> 5,10-Methenyltetrahydrofolate + Nicotinamide adenine dinucleotide phosphate - reduced  (cytosol)
   Genes: WP_041320128.1

10. Tetrahydrofolate aminomethyltransferase, EC 2.1.2.10
   H2O + 5,10-Methenyltetrahydrofolate -> 5-Formyltetrahydrofolate + H+  (cytosol)

11. 5 formethyltetrahydrofolate cyclo ligase, EC 6.3.3.2
   5-Formyltetrahydrofolate + ATP -> ADP + 5,10-Methenyltetrahydrofolate + Phosphate  (cytosol)
   Genes: WP_013827882.1

12. Methylenetetrahydrofolate dehydrogenase  NAD, EC 1.5.1.15
   5,10-Methylenetetrahydrofolate + Nicotinamide adenine dinucleotide -> 5,10-Methenyltetrahydrofolate + Nicotinamide adenine dinucleotide - reduced  (cytosol)
   Genes: WP_041320128.1 or WP_041320189.1

13. 5 10 methylenetetrahydrofolatereductase  NADPH, EC 1.5.1.20
   2 H+ + 5,10-Methylenetetrahydrofolate + Nicotinamide adenine dinucleotide phosphate - reduced -> 5-Methyltetrahydrofolate + Nicotinamide adenine dinucleotide phosphate  (cytosol)